Pathway: Methane metabolism - Candidatus Liberibacter africanus
KEGG pathway lau00680
Organism: Candidatus Liberibacter africanus (Prokaryotes > Bacteria > Alphaproteobacteria > Liberibacter)
The steps and any description are KEGG's general ones. This genome's genes are matched to them by orthology.
Class: Metabolism > Energy metabolism

Reactions:
  Glycine => L-Serine. 5,10-Methylenetetrahydrofolate + Glycine + H2O <=> Tetrahydrofolate + L-Serine (R00945, EC 2.1.2.1). Catalysed by glycine hydroxymethyltransferase: G293_01410.
  2-Phospho-D-glycerate <=> Phosphoenolpyruvate. 2-Phospho-D-glycerate <=> Phosphoenolpyruvate + H2O (R00658, EC 4.2.1.11). Catalysed by enolase 1/2/3: G293_01460.
  Oxaloacetate => (S)-Malate. (S)-Malate + NAD+ <=> Oxaloacetate + NADH + H+ (R00342, EC 1.1.1.37). Catalysed by malate dehydrogenase: G293_04755.
  (2R)-3-Sulfolactate => 3-Sulfopyruvate. (2R)-3-Sulfolactate + NAD+ <=> 3-Sulfopyruvate + NADH + H+ (R07136, EC 1.1.1.37). Catalysed by malate dehydrogenase: G293_04755.
  Glycerone phosphate <=> D-Fructose 1,6-bisphosphate. D-Fructose 1,6-bisphosphate <=> Glycerone phosphate + D-Glyceraldehyde 3-phosphate (R01068, EC 4.1.2.13). Catalysed by fructose-bisphosphate aldolase, class I: G293_03175.
  O-Phospho-L-serine => L-Serine. O-Phospho-L-serine + H2O <=> L-Serine + Orthophosphate (R00582, EC 3.1.3.3). Catalysed by phosphoserine phosphatase: G293_04940.
  L-Serine => 5,10-Methylenetetrahydromethanopterin. L-Serine + 5,6,7,8-Tetrahydromethanopterin <=> 5,10-Methylenetetrahydromethanopterin + Glycine + H2O (R09099, EC 2.1.2.1). Catalysed by glycine hydroxymethyltransferase: G293_01410.
  2-Phospho-D-glycerate <=> 3-Phospho-D-glycerate (R01518, EC 5.4.2.11). Catalysed by 2,3-bisphosphoglycerate-dependent phosphoglycerate mutase: G293_01055.
